Organism: Lipingzhangella halophila. Proteins placed by automatic annotation (unreviewed entries).

Sub-pathway: S-adenosyl-L-methionine from L-methionine
Step 1 of 1: methionine adenosyltransferase (EC 2.5.1.6). Genes: metK (F4561_001687, A0A7W7W1E2)
  L-methionine + ATP + H2O = S-adenosyl-L-methionine + phosphate + diphosphate [RHEA:21080]

Pathway: S-adenosyl-L-methionine biosynthesis (amino-acid biosynthesis) in Lipingzhangella halophila.
